A KEGG organism pathway
Organism: Gavialis gangeticus (Gharial) (Eukaryotes > Animals > Reptiles > Crocodylia)
Projected from a reference pathway through KEGG orthologs, so not all of it need apply to this organism.

Interactions and regulation (reference wiring, genes placed by orthology)
- GNRH1 activates GNRHR.
- GNRHR activates GNAS and GNAQ/GNA11.
- GNAS activates ADCY1 group (ADCY1, ADCY2, ADCY5, ADCY7, ADCY8, ADCY9).
- ADCY1 group is linked to PRKACB via 3',5'-Cyclic AMP.
- PRKACB activates ATF4 by phosphorylation.
- GNAQ/GNA11 activates PLCB1/PLCB4/PLCB2.
- PLCB1/PLCB4/PLCB2 is linked to ITPR1/ITPR2/ITPR3 via D-myo-Inositol 1,4,5-trisphosphate.
- PLCB1/PLCB4/PLCB2 is linked to PRKCB via Diacylglycerol.
- ITPR1/ITPR2/ITPR3 is linked to CALML4 group (CALML4, CALML6, CALM2, CALM1, 109292272 [CALM]) via Calcium cation.
- CALML4 group activates CAMK2G/CAMK2A/CAMK2D.

Genes
- GNRH1 (109288499): progonadoliberin-1 [K05252]
- GNRHR (109288442): gonadotropin-releasing hormone receptor isoform X1 [K04280]
- GNAS (109292369): guanine nucleotide-binding protein G(s) subunit alpha [K04632]
- ADCY1 (109291654): adenylate cyclase type 1 [K08041; EC 4.6.1.1]
- ADCY2 (109298362): adenylate cyclase type 2 [K08042; EC 4.6.1.1]
- ADCY5 (109301418): adenylate cyclase type 5 [K08045; EC 4.6.1.1]
- ADCY7 (109289593): adenylate cyclase type 7 isoform X1 [K08047; EC 4.6.1.1]
- ADCY8 (109305202): adenylate cyclase type 8 isoform X1 [K08048; EC 4.6.1.1]
- ADCY9 (109290787): adenylate cyclase type 9 [K08049; EC 4.6.1.1]
- PRKACB (109286784): cAMP-dependent protein kinase catalytic subunit beta isoform X1 [K04345; EC 2.7.11.11]
- ATF4 (109295982): cyclic AMP-dependent transcription factor ATF-4 [K04374]
- GNAQ (109297574): guanine nucleotide-binding protein G(q) subunit alpha [K04634]
- GNA11 (109294697): guanine nucleotide-binding protein subunit alpha-11 [K04635]
- PLCB1 (109296708): 1-phosphatidylinositol 4,5-bisphosphate phosphodiesterase beta-1 isoform X1 [K05858; EC 3.1.4.11]
- PLCB4 (109296711): 1-phosphatidylinositol 4,5-bisphosphate phosphodiesterase beta-4 isoform X1 [K05858; EC 3.1.4.11]
- PLCB2 (109298736): 1-phosphatidylinositol 4,5-bisphosphate phosphodiesterase beta-2 [K05858; EC 3.1.4.11]
- ITPR1 (109288949): inositol 1,4,5-trisphosphate receptor type 1 isoform X1 [K04958]
- ITPR2 (109296316): inositol 1,4,5-trisphosphate receptor type 2 isoform X1 [K04959]
- ITPR3 (109295368): inositol 1,4,5-trisphosphate receptor type 3 isoform X1 [K04960]
- CALML4 (109288417): calmodulin-like protein 4 isoform X1 [K02183]
- 109292272: calmodulin, striated muscle-like [K02183]
- CALML6 (109293892): calmodulin-like protein 6 isoform X1 [K02183]
- CALM2 (109296759): calmodulin [K02183]
- CALM1 (109298531): calmodulin [K02183]
- CAMK2G (109287379): calcium/calmodulin-dependent protein kinase type II subunit gamma isoform X1 [K04515; EC 2.7.11.17]
- CAMK2A (109289889): calcium/calmodulin-dependent protein kinase type II subunit alpha isoform X1 [K04515; EC 2.7.11.17]
- CAMK2D (109301094): calcium/calmodulin-dependent protein kinase type II subunit delta isoform X1 [K04515; EC 2.7.11.17]
- PRKCB (109294289): protein kinase [K19662; EC 2.7.11.13]

Name of this pathway: GnRH signaling pathway - Gavialis gangeticus (Gharial)
KEGG pathway ggn04912
Class: Organismal Systems > Endocrine system

Gonadotropin-releasing hormone (GnRH) secretion from the hypothalamus acts upon its receptor in the anterior pituitary to regulate the production and release of the gonadotropins, LH and FSH. The GnRHR is coupled to Gq/11 proteins to activate phospholipase C which transmits its signal to diacylglycerol (DAG) and inositol 1,4,5-trisphosphate (IP3). DAG activates the intracellular protein kinase C (PKC) pathway and IP3 stimulates release of intracellular calcium. In addition to the classical Gq/11, coupling of Gs is occasionally observed in a cell-specific fashion. Signaling downstream of protein kinase C (PKC) leads to transactivation of the epidermal growth factor (EGF) receptor and activation of mitogen-activated protein kinases (MAPKs), including extracellular-signal-regulated kinase (ERK), Jun N-terminal kinase (JNK) and p38 MAPK. Active MAPKs translocate to the nucleus, resulting in activation of transcription factors and rapid induction of early genes.
